Ether lipid metabolism in Culex quinquefasciatus
Subsystem of Path2Models BMID000000141277, a genome-scale metabolic model of Culex quinquefasciatus. It holds 12 reactions and 18 genes.
The model assigns no subsystems; reactions are grouped by the KEGG pathway of their KEGG reaction, so a group may be only a fragment of its pathway. Arrows are two-way because the pipeline did not curate directions.

- 1-acylglycerone 3-phosphate + fatty alcohol <-> Long-chain acid anion + O-alkylglycerone phosphate in the intracellular. 1-Acyl-glycerone-3-phosphate:long-chain-alcohol O-3-phospho-2-oxopropanyltransferase (EC 2.5.1.26), encoded by CpipJ_CPIJ008026 or CpipJ_CPIJ008027.
- H2O + 2-Acyl-1-alkyl-sn-glycero-3-phosphate <-> 2 H(+) + phosphate + 1-alkyl-2-acyl-sn-glycerol in the intracellular. 1-Alkyl-2-acyl-sn-glycero-3-phosphate phosphohydrolase (EC 3.1.3.4), encoded by CpipJ_CPIJ000134 or CpipJ_CPIJ012565 or CpipJ_CPIJ002060.
- CDP-ethanolamine(1-) + 1-alkyl-2-acyl-sn-glycerol <-> CMP + 1-alkyl-2-acyl-sn-glycero-3-phosphoethanolamine in the intracellular. CDPethanolamine:1-alkyl-2-acylglycerol ethanolaminephosphotransferase (EC 2.7.8.1), encoded by CpipJ_CPIJ000415 or CpipJ_CPIJ009362.
- H(+) + 1-alkyl-sn-glycero-3-phosphocholine + acetate <-> 1-alkyl-2-acetyl-sn-glycero-3-phosphocholine + H2O in the intracellular. 1-Alkyl-2-acetyl-sn-glycero-3-phosphocholine acetohydrolase (EC 3.1.1.47), encoded by CpipJ_CPIJ001448 or CpipJ_CPIJ011741 or CpipJ_CPIJ010179.
- 1-alkyl-sn-glycero-3-phosphocholine + acetyl-CoA(4-) <-> CoA + 1-alkyl-2-acetyl-sn-glycero-3-phosphocholine in the intracellular. Acetyl-CoA:1-alkyl-sn-glycero-3-phosphocholine 2-O-acetyltransferase (EC 2.3.1.67), encoded by CpipJ_CPIJ010179 or CpipJ_CPIJ001448 or CpipJ_CPIJ011741.
- 1-alkyl-sn-glycero-3-phosphocholine + fatty acid anion <-> 2-acyl-1-alkyl-sn-glycero-3-phosphocholine + H2O in the intracellular. Plasmanylcholine 2-acylhydrolase (EC 3.1.1.4), encoded by CpipJ_CPIJ001437 or CpipJ_CPIJ002502 or CpipJ_CPIJ007422 or CpipJ_CPIJ009031 or CpipJ_CPIJ010429 or CpipJ_CPIJ011154 or CpipJ_CPIJ010179.
- 1-alkyl-sn-glycero-3-phosphocholine + acyl-CoA <-> CoA + 2-acyl-1-alkyl-sn-glycero-3-phosphocholine in the intracellular. Acyl-CoA:1-alkyl-sn-glycero-3-phosphocholine O-acyltransferase (EC 2.3.1.23, 2.3.1.63), encoded by CpipJ_CPIJ010179 or CpipJ_CPIJ001437 or CpipJ_CPIJ002502 or CpipJ_CPIJ007422 or CpipJ_CPIJ009031 or CpipJ_CPIJ010429 or CpipJ_CPIJ011154.
- 1-(alk-1-enyl)-sn-glycero-3-phosphoethanolamine + fatty acid anion <-> 1-(alk-1-enyl)-2-acyl-sn-glycero-3-phosphoethanolamine + H2O in the intracellular. Plasmenylethanolamine 2-acylhydrolase (EC 3.1.1.4), encoded by CpipJ_CPIJ001437 or CpipJ_CPIJ002502 or CpipJ_CPIJ007422 or CpipJ_CPIJ009031 or CpipJ_CPIJ010429 or CpipJ_CPIJ011154.
- H(+) + 1-(alk-1-enyl)-2-acyl-sn-glycero-3-phosphoethanolamine + CMP <-> 1-O-(alk-1-enyl)-2-O-acylglycerol + CDP-ethanolamine(1-) in the intracellular. R07384 (EC 2.7.8.1), encoded by CpipJ_CPIJ000415 or CpipJ_CPIJ009362.
- H(+) + phosphoethanolamine + 1-O-(alk-1-enyl)-2-O-acylglycerol <-> 1-(alk-1-enyl)-2-acyl-sn-glycero-3-phosphoethanolamine + H2O in the intracellular. Plasmenylethanolamine ethanolamine phosphohydrolase (EC 3.1.4.3), encoded by CpipJ_CPIJ000415 or CpipJ_CPIJ009362.
- H(+) + 1-(alk-1-enyl)-2-acyl-sn-glycero-3-phosphoethanolamine + H2O <-> ethanolamine + 2-Acyl-1-(1-alkenyl)-sn-glycero-3-phosphate in the intracellular. R07385 (EC 3.1.4.4), encoded by CpipJ_CPIJ013122 or CpipJ_CPIJ017227.
- CoA + 1-(alk-1-enyl)-2-acyl-sn-glycero-3-phosphoethanolamine <-> acyl-CoA + 1-(alk-1-enyl)-sn-glycero-3-phosphoethanolamine in the intracellular. Acyl-CoA:1-alkenylglycerophosphoethanolamine O-acyltransferase (EC 2.3.1.121), encoded by CpipJ_CPIJ001437 or CpipJ_CPIJ002502 or CpipJ_CPIJ007422 or CpipJ_CPIJ009031 or CpipJ_CPIJ010429 or CpipJ_CPIJ011154.